# Cytoskeleton organisation > actin and tubulin folding > Prefoldin co-chaperone complex

Organism: Lupinus albus
Source: MapMan bin assignment (PLAZA 5.0)

Cytoskeleton organisation > actin and tubulin folding > Prefoldin co-chaperone complex > component PFD1 (1):
Lalb_Chr01g0007741

Cytoskeleton organisation > actin and tubulin folding > Prefoldin co-chaperone complex > component PFD2 (1):
- Lalb_Chr19g0132471

Cytoskeleton organisation > actin and tubulin folding > Prefoldin co-chaperone complex > component PFD3 (2):
Lalb_Chr12g0200831, Lalb_Chr13g0298551

Cytoskeleton organisation > actin and tubulin folding > Prefoldin co-chaperone complex > component PFD4 (2):
Lalb_Chr06g0168091, Lalb_Chr21g0311011

Cytoskeleton organisation > actin and tubulin folding > Prefoldin co-chaperone complex > component PFD5 (1):
- Lalb_Chr06g0163921

Cytoskeleton organisation > actin and tubulin folding > Prefoldin co-chaperone complex > component PFD6 (1):
- Lalb_Chr05g0222161

Identifier: 20.3.2
Parent bin: Cytoskeleton organisation > actin and tubulin folding
Child terms with annotated genes: Cytoskeleton organisation > actin and tubulin folding > Prefoldin co-chaperone complex > component PFD1 (1); Cytoskeleton organisation > actin and tubulin folding > Prefoldin co-chaperone complex > component PFD2 (1); Cytoskeleton organisation > actin and tubulin folding > Prefoldin co-chaperone complex > component PFD3 (2); Cytoskeleton organisation > actin and tubulin folding > Prefoldin co-chaperone complex > component PFD4 (2); Cytoskeleton organisation > actin and tubulin folding > Prefoldin co-chaperone complex > component PFD5 (1); Cytoskeleton organisation > actin and tubulin folding > Prefoldin co-chaperone complex > component PFD6 (1)
